Aromatic amino acid biosynthesis in Blautia hansenii DSM 20583

Genome GCF_002222595.2 (Clostridia); 13 of 23 orthologous groups present.

- AroGA, 3-deoxy-D-arabino-heptulosonate 7-phosphate (DAHP) synthase (COG2876; EC 2.5.1.54): CGC63_RS11660 (WP_003019458.1, 336 aa)
- AroG1, 3-deoxy-D-arabino-heptulosonate 7-phosphate (DAHP) synthase (COG0722; EC 2.5.1.54): CGC63_RS10555 (WP_003019953.1, 343 aa)
- AroB, 3-dehydroquinate synthetase (COG0337; EC 4.2.3.4): CGC63_RS07175 (WP_004221869.1, 370 aa)
- AroD, 3-dehydroquinate dehydratase (COG0710; EC 4.2.1.10): CGC63_RS05395 (WP_004222884.1, 253 aa)
- AroE, Shikimate 5-dehydrogenase (COG0169; EC 1.1.1.25): CGC63_RS05390 (WP_004222886.1, 288 aa)
- AroK, Shikimate kinase (COG0703; EC 2.7.1.71): CGC63_RS00635 (WP_009247668.1, 165 aa), CGC63_RS04915 (WP_004223139.1, 173 aa)
- AroA, 5-enolpyruvylshikimate-3-phosphate synthase (COG0128; EC 2.5.1.19): CGC63_RS06350 (WP_004222383.1, 426 aa)
- AroC, Chorismate synthase (COG0082; EC 4.2.3.5): CGC63_RS01690 (WP_004221565.1, 367 aa)
- PheA, Chorismate mutase (COG1605; EC 5.4.99.5): CGC63_RS08440 (WP_003021163.1, 377 aa)
- PheA2, Prephenate dehydratase (COG0077; EC 4.2.1.51): CGC63_RS08440 (WP_003021163.1, 377 aa)
- TyrA, Prephenate dehydrogenase (COG0287; EC 1.3.1.12): CGC63_RS06355 (WP_004222381.1, 365 aa)
- TrpE, Anthranilate/para-aminobenzoate synthases component I (COG0147): CGC63_RS06855 (WP_004222060.1, 452 aa)
- PabA, Anthranilate/para-aminobenzoate synthase component II (glutamine amidotransferase) (COG0512): CGC63_RS06860 (WP_022239757.1, 203 aa)
Not found in this genome: AroG2 (COG3200), AroQ (COG0757), AroK2 (COG1685), AroH (COG4401), TrpD (COG0547), TrpF (COG0135), TrpC (COG0134), TrpA (COG0159), TrpB (COG0133), TrpB2 (COG1350)
